Protein ubiquitination in Ixodes scapularis

Class: Protein modification. Proteins placed by automatic annotation (unreviewed entries).

Other members. Genes: Q4PM71
